Glutamine biosynthesis in Leptospira biflexa strain Patoc 1 Ames

Genome GCF_000017605.1 (Spirochaetota); 5 of 6 orthologous groups present.

- GlnA, Glutamine synthetase (COG0174; EC 6.3.1.2): LBF_RS06965 (WP_012388406.1, 486 aa)
  L-glutamate + NH4(+) + ATP = L-glutamine + ADP + phosphate + H(+)
- GltB1, Glutamate synthase domain 1 (COG0067; EC 1.4.1.13): LBF_RS17425 (WP_012476543.1, 1525 aa)
  2 L-glutamate + NADP(+) = L-glutamine + 2-oxoglutarate + NADPH + H(+)
- GltB2, Glutamate synthase domain 2 (COG0069; EC 1.4.1.13): LBF_RS14620 (WP_228370885.1, 513 aa), LBF_RS17425 (WP_012476543.1, 1525 aa)
  2 L-glutamate + NADP(+) = L-glutamine + 2-oxoglutarate + NADPH + H(+)
- GltB3, Glutamate synthase domain 3 (COG0070; EC 1.4.1.13): LBF_RS17425 (WP_012476543.1, 1525 aa)
  2 L-glutamate + NADP(+) = L-glutamine + 2-oxoglutarate + NADPH + H(+)
- GltD, NADPH-dependent glutamate synthase small chain (COG0493; EC 1.4.1.13): LBF_RS10110 (WP_012389018.1, 672 aa), LBF_RS12260 (WP_187148098.1, 666 aa), LBF_RS17420 (WP_012476542.1, 480 aa)
  2 L-glutamate + NADP(+) = L-glutamine + 2-oxoglutarate + NADPH + H(+)
Not found in this genome: GdhA (COG0334)
